Organism: Beta vulgaris subsp. vulgaris
Source: MapMan bin assignment (MapMan store resource 534)

Genes assigned to this bin (3):
- bv9_218240_mrrk
- bv6_138440_etph
- bv5_107280_zwux

MapMan bin: Multi-process regulation > G-protein-dependent signalling > heterotrimeric G-protein complex > non-canonical component alpha (XLG)
Identifier: 27.9.2.2
Parent bin: Multi-process regulation > G-protein-dependent signalling > heterotrimeric G-protein complex
